A KEGG organism pathway
Organism: Anolis carolinensis (green anole) (Eukaryotes > Animals > Reptiles > Squamata)
Genes are placed on KEGG's reference pathway by orthology. The organism may not use every step.

[Interactions and regulation (reference wiring, genes placed by orthology)]
  slc8a3/slc8a1/100567949 [SLC8A] is linked to Sodium cation and Calcium cation (relation type not given).
  Calcium cation is linked to plcd4/plcd3/plcd1 and mcu (relation type not given).
  plcd4/plcd3/plcd1 is linked to itpr1/itpr2/itpr3 via D-myo-Inositol 1,4,5-trisphosphate.
  plcd4/plcd3/plcd1 is linked to prkca group (prkca, prkcb, prkcg, 103281881 [PRKCB]) via Diacylglycerol.
  itpr1/itpr2/itpr3 is linked to Calcium cation (relation type not given).
  prkca group is linked to Calcium cation (relation type not given).
  chrm1 group (chrm1, chrm3, chrm5, adrb1, adrb2, adrb3, drd1, hrh2, htr4, htr5a, htr6, htr7, adora2a, drd5, 103279197 [HRH2], 100560142 [HTR7], 100568121 [DRD5], 100566713 [DRD5]) activates gnas/103278097 [GNAS]/100563268 [GNAS].
  gnas/103278097 [GNAS]/100563268 [GNAS] activates adcy1 group (adcy1, adcy2, adcy3, adcy4, adcy7, adcy8, adcy9).
  adcy1 group is linked to prkacb/prkaca via 3',5'-Cyclic AMP.
  prkacb/prkaca inhibits pln by phosphorylation.
  pln inhibits atp2a1/atp2a2.
  atp2a1/atp2a2 is linked to Calcium cation (relation type not given).
  atp2b4 group (atp2b4, atp2b3, atp2b2, atp2b1, 100563814 [ATP2B]) is linked to Calcium cation (relation type not given).
  stim1/stim2 activates orai1/orai3.
  orai1/orai3 is linked to Calcium cation (relation type not given).
  sln inhibits atp2a1/atp2a2.
  The complex of vdac1/vdac2/vdac3 + ppif + slc25a31 group (slc25a31, slc25a5, slc25a4, slc25a6) is linked to Calcium cation (relation type not given).
  tnnc1/tnnc2 is linked to Calcium cation (relation type not given).
  cacna1c group (cacna1c, cacna1d, cacna1f, cacna1s) is linked to Calcium cation (relation type not given).
  cacna1c group activates ryr1/ryr2/ryr3.
  ryr1/ryr2/ryr3 is linked to Calcium cation (relation type not given).
  cacna1a/cacna1b/cacna1e is linked to Calcium cation (relation type not given).
  cacna1g/cacna1i is linked to Calcium cation (relation type not given).
  grin1 group (grin1, grin2a, grin2b, grin2c, grin2d, grin3a, grin3b, p2rx2, p2rx3, p2rx4, p2rx6, p2rx7, 100562246 [CHRNA7], 100562855 [CHRNA7]) is linked to Calcium cation (relation type not given).
  phkg2 group (phkg2, phkb, phka2, phka1) binds calm3 group (calm3, calm1, calm2, calml4, 107983676 [CALM], 100552424 [CALM], 100560656 [CALM]).
  calm3 group activates mylk4 group (mylk4, mylk2, mylk, mylk3), pde1a group (pde1a, pde1b, pde1c, 100554993 [PDE1]) and adcy1/adcy3/adcy8.
  calm3 group is linked to Calcium cation (relation type not given).
  calm3 group binds nos1/nos2/nos3.
  ppp3cb group (ppp3cb, ppp3cc, ppp3ca, ppp3r1) binds calm3 group.
  ppp3cb group activates nfatc1 group (nfatc1, nfatc2, nfatc3, nfatc4) and tfeb by dephosphorylation.
  camk1d group (camk1d, camk1g, camk1, camk2b, camk2g, camk2a, camk2d, camk4, 100564355 [CAMK4]) binds calm3 group.
  egf group (egf, pdgfa, pdgfb, pdgfc, pdgfd, fgf1, fgf2, fgf16, fgf5, fgf8, fgf18, fgf7, fgf4, fgf10, fgf3, fgf6, fgf20, fgf9, fgf19, fgf21, fgf23, vegfa, vegfb, vegfc, vegfd, ngf, hgf, mst1, gdnf) activates egfr group (egfr, erbb2, erbb3, erbb4, pdgfra, pdgfrb, fgfr1, fgfr2, fgfr4, flt1, flt4, ntrk1, ntrk2, ntrk3, met, mst1r, ret, 100563056 [FLT1]).
  egfr group activates plcg1/plcg2/100566976 [PLCG1].
  plcg1/plcg2/100566976 [PLCG1] is linked to itpr1/itpr2/itpr3 via D-myo-Inositol 1,4,5-trisphosphate.
  plcg1/plcg2/100566976 [PLCG1] is linked to prkca group via Diacylglycerol.
  f2r group (f2r, bdkrb2, chrm1, chrm2, chrm3, adra1a, adra1d, hrh1, htr2c, htr2b, htr2a, agtr1, grpr, cckar, cxcr4, ednra, ednrb, ntsr1, tacr1, tacr2, avpr1a, avpr1b, oxtr, ptger1, ptger3, ptgfr, ptafr, trhr, ltb4r2, cysltr1, grm1, grm5, 107982334 [F2R], 103282605 [CCKBR], 100568056 [EDNRB], 100562947 [TRHR]) activates gnaq group (gnaq, gna11, gna15, 100560231 [GNA14]).
  gnaq group activates plcb2 group (plcb2, plcb3, plcb4, plcb1).
  plcb2 group is linked to itpr1/itpr2/itpr3 via D-myo-Inositol 1,4,5-trisphosphate.
  plcb2 group is linked to prkca group via Diacylglycerol.
  103280669 [TRAV]/100566582 [TRBV] activates plcg1/plcg2/100566976 [PLCG1].
  100553338 [IGH]/103280740 [IGH] activates plcg1/plcg2/100566976 [PLCG1].
  plce1 is linked to itpr1/itpr2/itpr3 via D-myo-Inositol 1,4,5-trisphosphate.
  plce1 is linked to prkca group via Diacylglycerol.
  plce1 is linked to 3',5'-Cyclic AMP (relation type not given).
  100555994 [PLCZ]/100558870 [PLCZ] is linked to itpr1/itpr2/itpr3 via D-myo-Inositol 1,4,5-trisphosphate.
  100555994 [PLCZ]/100558870 [PLCZ] is linked to prkca group via Diacylglycerol.
  casq1/casq2 binds the complex of trdn + asph + ryr1/ryr2/ryr3.
  ptk2b is linked to Calcium cation (relation type not given).
  cd38 is linked to ryr1/ryr2/ryr3 via Cyclic ADP-ribose.
  cd38 is linked to ATP and NADH (relation type not given).
  cd38 is linked to tpcn1/tpcn2 via Nicotinic acid adenine dinucleotide phosphate.
  tpcn1/tpcn2 is linked to Calcium cation (relation type not given).
  sphk1/sphk2 is linked to Sphingosine 1-phosphate (relation type not given).
  1-Phosphatidyl-1D-myo-inositol 3,5-bisphosphate is linked to tpcn1/tpcn2 and mcoln1/mcoln2/mcoln3 (relation type not given).
  mcoln1/mcoln2/mcoln3 is linked to Calcium cation (relation type not given).
  itpkb group (itpkb, itpkc, itpka, 100557009 [ITPK]) is linked to Calcium cation (relation type not given).

[Genes]
  slc8a3 (100552737): solute carrier family 8 member A3 [K05849]
  100567949: sodium/calcium exchanger 1 [K05849]
  slc8a1 (100558452): solute carrier family 8 member A1 [K05849]
  100563814: plasma membrane calcium-transporting ATPase 1-like [K05850; EC 7.2.2.10]
  atp2b4 (100558540): ATPase plasma membrane Ca2+ transporting 4 [K05850; EC 7.2.2.10]
  atp2b3 (100551522): ATPase plasma membrane Ca2+ transporting 3 [K05850; EC 7.2.2.10]
  atp2b2 (100555058): ATPase plasma membrane Ca2+ transporting 2 [K05850; EC 7.2.2.10]
  atp2b1 (100564194): ATPase plasma membrane Ca2+ transporting 1 [K05850; EC 7.2.2.10]
  chrm1 (100565611): cholinergic receptor muscarinic 1 [K04129]
  chrm3 (100555516): cholinergic receptor muscarinic 3 [K04131]
  chrm5 (100562127): cholinergic receptor muscarinic 5 [K04133]
  adora2a (100554785): adenosine A2a receptor [K04266]
  adrb1 (100563228): adrenoceptor beta 1 [K04141]
  adrb2 (100561097): adrenoceptor beta 2 [K04142]
  adrb3 (100553597): adrenoceptor beta 3 [K04143]
  drd1 (100560309): dopamine receptor D1 [K04144]
  100568121: D(1) dopamine receptor-like [K05840]
  100566713: D(1) dopamine receptor-like [K05840]
  drd5 (100558419): dopamine receptor D5 [K05840]
  103279197: histamine H2 receptor-like [K04150]
  hrh2 (100561330): histamine receptor H2 [K04150]
  htr4 (100558724): 5-hydroxytryptamine receptor 4 [K04160]
  htr5a (100556449): 5-hydroxytryptamine receptor 5A [K04161]
  htr6 (103281757): 5-hydroxytryptamine receptor 6 [K04162]
  htr7 (100567340): 5-hydroxytryptamine receptor 7 [K04163]
  100560142: 5-hydroxytryptamine receptor 7 [K04163]
  gnas (100558300): GNAS complex locus [K04632]
  103278097: guanine nucleotide-binding protein G(s) subunit alpha-like [K04632]
  100563268: guanine nucleotide-binding protein G(s) subunit alpha-like [K04632]
  adcy1 (100564004): adenylate cyclase 1 [K08041; EC 4.6.1.1]
  adcy2 (100555265): adenylate cyclase 2 [K08042; EC 4.6.1.1]
  adcy3 (100558229): adenylate cyclase 3 [K08043; EC 4.6.1.1]
  adcy4 (100562762): adenylate cyclase 4 [K08044; EC 4.6.1.1]
  adcy7 (100558751): adenylate cyclase 7 [K08047; EC 4.6.1.1]
  adcy8 (100556578): adenylate cyclase 8 [K08048; EC 4.6.1.1]
  adcy9 (100556223): adenylate cyclase 9 [K08049; EC 4.6.1.1]
  prkacb (100559138): protein kinase cAMP-activated catalytic subunit beta [K04345; EC 2.7.11.11]
  prkaca (103279522): cAMP-dependent protein kinase catalytic subunit alpha [K04345; EC 2.7.11.11]
  pln (100563710): phospholamban [K05852]
  sln (100560884): sarcolipin [K22642]
  atp2a1 (100554310): ATPase sarcoplasmic/endoplasmic reticulum Ca2+ transporting 1 [K05853; EC 7.2.2.10]
  atp2a2 (100554752): ATPase sarcoplasmic/endoplasmic reticulum Ca2+ transporting 2 [K05853; EC 7.2.2.10]
  stim1 (100562388): stromal interaction molecule 1 [K16059]
  stim2 (100566248): stromal interaction molecule 2 [K18196]
  orai1 (100556544): ORAI calcium release-activated calcium modulator 1 [K16056]
  orai3 (100554630): ORAI calcium release-activated calcium modulator 3 [K16058]
  cacna1c (100553244): calcium voltage-gated channel subunit alpha1 C [K04850]
  cacna1d (100554865): calcium voltage-gated channel subunit alpha1 D [K04851]
  cacna1f (100565753): calcium voltage-gated channel subunit alpha1 F [K04853]
  cacna1s (100551605): calcium voltage-gated channel subunit alpha1 S [K04857]
  cacna1a (100557580): calcium voltage-gated channel subunit alpha1 A [K04344]
  cacna1b (100565533): calcium voltage-gated channel subunit alpha1 B [K04849]
  cacna1e (100567913): calcium voltage-gated channel subunit alpha1 E [K04852]
  cacna1g (100566349): calcium voltage-gated channel subunit alpha1 G [K04854]
  cacna1i (103278866): calcium voltage-gated channel subunit alpha1 I [K04856]
  100562246: neuronal acetylcholine receptor subunit alpha-7 [K04809]
  100562855: neuronal acetylcholine receptor subunit alpha-7 [K04809]
  grin1 (100553024): glutamate ionotropic receptor NMDA type subunit 1 [K05208]
  grin2a (100557524): glutamate ionotropic receptor NMDA type subunit 2A [K05209]
  grin2b (100566053): glutamate ionotropic receptor NMDA type subunit 2B [K05210]
  grin2c (100560039): glutamate ionotropic receptor NMDA type subunit 2C [K05211]
  grin2d (100556989): glutamate ionotropic receptor NMDA type subunit 2D [K05212]
  grin3a (100565030): glutamate ionotropic receptor NMDA type subunit 3A [K05213]
  grin3b (100564759): glutamate receptor ionotropic, NMDA 3B [K05214]
  p2rx2 (100553798): purinergic receptor P2X 2 [K05216]
  p2rx3 (100567834): purinergic receptor P2X 3 [K05217]
  p2rx4 (100561452): purinergic receptor P2X 4 [K05218]
  p2rx6 (100555164): purinergic receptor P2X 6 [K05221]
  p2rx7 (100561255): purinergic receptor P2X 7 [K05220]
  ryr1 (100558429): ryanodine receptor 1 [K04961]
  ryr2 (100555710): ryanodine receptor 2 [K04962]
  ryr3 (100564297): ryanodine receptor 3 [K04963]
  trdn (100568083): triadin [K23449]
  casq1 (100554653): calsequestrin-1 [K23468]
  casq2 (100566014): calsequestrin-2 [K23445]
  asph (100563401): aspartate beta-hydroxylase [K00476; EC 1.14.11.16]
  cysltr1 (100552079): cysteinyl leukotriene receptor 1 [K04322]
  chrm2 (100560735): cholinergic receptor muscarinic 2 [K04130]
  adra1a (100554316): alpha-1A adrenergic receptor [K04135]
  adra1d (100556537): adrenoceptor alpha 1D [K04137]
  agtr1 (100555655): angiotensin II receptor type 1 [K04166]
  ednra (100559070): endothelin receptor type A [K04197]
  100568056: endothelin B receptor [K04198]
  ednrb (100564974): endothelin receptor type B [K04198]
  107982334: proteinase-activated receptor 1-like [K03914]
  f2r (100566666): coagulation factor II thrombin receptor [K03914]
  grm1 (100564433): glutamate metabotropic receptor 1 [K04603]
  grm5 (100563209): glutamate metabotropic receptor 5 [K04604]
  grpr (100565692): gastrin releasing peptide receptor [K04169]
  hrh1 (100561944): histamine receptor H1 [K04149]
  htr2c (100564939): 5-hydroxytryptamine receptor 2A [K04157]
  htr2b (103280552): 5-hydroxytryptamine receptor 2B [K04157]
  htr2a (100568225): 5-hydroxytryptamine receptor 2A [K04157]
  ntsr1 (100559726): neurotensin receptor 1 [K04211]
  oxtr (100561315): oxytocin receptor [K04229]
  avpr1a (100554491): arginine vasopressin receptor 1A [K04226]
  avpr1b (100562094): arginine vasopressin receptor 1B [K04227]
  ltb4r2 (103277547): leukotriene B4 receptor 2 [K04297]
  ptafr (100556475): platelet activating factor receptor [K04279]
  ptger1 (100566536): prostaglandin E receptor 1 [K04258]
  ptger3 (100564929): prostaglandin E receptor 3 [K04260]
  ptgfr (100568055): prostaglandin F receptor [K04262]
  bdkrb2 (100561539): bradykinin receptor B2 [K03916]
  tacr1 (100564819): tachykinin receptor 1 [K04222]
  tacr2 (100566949): tachykinin receptor 2 [K04223]
  trhr (100562678): thyrotropin releasing hormone receptor [K04282]
  100562947: thyrotropin-releasing hormone receptor-like [K04282]
  cckar (100565848): cholecystokinin A receptor [K04194]
  103282605: cholecystokinin receptor-like [K04195]
  cxcr4 (100567304): C-X-C motif chemokine receptor 4 [K04189]
  gnaq (100565556): G protein subunit alpha q [K04634]
  gna11 (100566521): G protein subunit alpha 11 [K04635]
  100560231: guanine nucleotide-binding protein subunit alpha-14 [K04636]
  gna15 (100566332): G protein subunit alpha 15 [K04637]
  egf (100562822): epidermal growth factor [K04357]
  pdgfa (100560004): platelet derived growth factor subunit A [K04359]
  pdgfb (100554817): platelet derived growth factor subunit B [K17386]
  pdgfc (100568114): platelet derived growth factor C [K05450]
  pdgfd (100551866): platelet derived growth factor D [K05450]
  fgf1 (100564309): fibroblast growth factor 1 [K18496]
  fgf2 (100559071): fibroblast growth factor 2 [K18497]
  fgf16 (100562107): fibroblast growth factor 16 [K04358]
  fgf5 (100552550): fibroblast growth factor 5 [K04358]
  fgf8 (100558885): fibroblast growth factor 8 [K04358]
  fgf18 (100555902): fibroblast growth factor 18 [K04358]
  fgf7 (100558897): fibroblast growth factor 7 [K04358]
  fgf4 (100564828): fibroblast growth factor 4 [K04358]
  fgf10 (100565291): fibroblast growth factor 10 [K04358]
  fgf3 (100564627): fibroblast growth factor 3 [K04358]
  fgf6 (100559789): fibroblast growth factor 6 [K04358]
  fgf20 (100567137): fibroblast growth factor 20 [K04358]
  fgf9 (100561559): fibroblast growth factor 9 [K04358]
  fgf19 (100565023): fibroblast growth factor 19 [K22603]
  fgf21 (100564275): fibroblast growth factor 21 [K22429]
  fgf23 (100559987): fibroblast growth factor 23 [K22428]
  vegfa (100568086): vascular endothelial growth factor A [K05448]
  vegfb (100563755): vascular endothelial growth factor B [K16858]
  vegfc (100565904): vascular endothelial growth factor C [K05449]
  vegfd (100564908): vascular endothelial growth factor D [K05449]
  ngf (100553574): nerve growth factor [K02582]
  hgf (100566618): hepatocyte growth factor [K05460]
  mst1 (100563004): macrophage stimulating 1 [K23441]
  gdnf (100563031): glial cell derived neurotrophic factor [K05452]
  egfr (100562231): epidermal growth factor receptor [K04361; EC 2.7.10.1]
  erbb2 (100565910): erb-b2 receptor tyrosine kinase 2 [K05083; EC 2.7.10.1]
  erbb3 (100556326): erb-b2 receptor tyrosine kinase 3 [K05084; EC 2.7.10.1]
  erbb4 (100558986): erb-b2 receptor tyrosine kinase 4 [K05085; EC 2.7.10.1]
  pdgfra (100565834): platelet derived growth factor receptor alpha [K04363; EC 2.7.10.1]
  pdgfrb (100555784): platelet derived growth factor receptor beta [K05089; EC 2.7.10.1]
  fgfr1 (100559018): fibroblast growth factor receptor 1 [K04362; EC 2.7.10.1]
  fgfr2 (100562611): fibroblast growth factor receptor 2 [K05093; EC 2.7.10.1]
  fgfr4 (100554153): fibroblast growth factor receptor 4 [K05095; EC 2.7.10.1]
  100563056: vascular endothelial growth factor receptor kdr-like [K05096; EC 2.7.10.1]
  flt1 (100556703): fms related tyrosine kinase 1 [K05096; EC 2.7.10.1]
  flt4 (100556373): fms related tyrosine kinase 4 [K05097; EC 2.7.10.1]
  ntrk1 (100556611): neurotrophic receptor tyrosine kinase 1 [K03176; EC 2.7.10.1]
  ntrk2 (100558067): neurotrophic receptor tyrosine kinase 2 [K04360; EC 2.7.10.1]
  ntrk3 (100565655): neurotrophic receptor tyrosine kinase 3 [K05101; EC 2.7.10.1]
  met (100561443): MET proto-oncogene, receptor tyrosine kinase [K05099; EC 2.7.10.1]
  mst1r (100561425): macrophage stimulating 1 receptor [K05100; EC 2.7.10.1]
  ret (100563549): ret proto-oncogene [K05126; EC 2.7.10.1]
  103280669: uncharacterized LOC103280669 [K10784]
  100566582: T-cell receptor beta-1 chain C region [K10785]
  100553338: Ig epsilon chain C region [K06856]
  103280740: putative V-set and immunoglobulin domain-containing-like protein IGHV4OR15-8 [K06856]
  plcd4 (100552636): phospholipase C delta 4 [K05857; EC 3.1.4.11]
  plcd3 (100559401): phospholipase C delta 3 [K05857; EC 3.1.4.11]
  plcd1 (100567266): phospholipase C delta 1 [K05857; EC 3.1.4.11]
  plcb2 (100551754): phospholipase C beta 2 [K05858; EC 3.1.4.11]
  plcb3 (100567752): phospholipase C beta 3 [K05858; EC 3.1.4.11]
  plcb4 (100560758): phospholipase C beta 4 [K05858; EC 3.1.4.11]
  plcb1 (100566853): phospholipase C beta 1 [K05858; EC 3.1.4.11]
  plcg1 (100559347): phospholipase C gamma 1 [K01116; EC 3.1.4.11]
  100566976: 1-phosphatidylinositol 4,5-bisphosphate phosphodiesterase gamma-1 [K01116; EC 3.1.4.11]
  plcg2 (100566814): phospholipase C gamma 2 [K05859; EC 3.1.4.11]
  plce1 (100552081): phospholipase C epsilon 1 [K05860; EC 3.1.4.11]
  100555994: 1-phosphatidylinositol 4,5-bisphosphate phosphodiesterase zeta-1 [K05861; EC 3.1.4.11]
  100558870: 1-phosphatidylinositol 4,5-bisphosphate phosphodiesterase zeta-1 [K05861; EC 3.1.4.11]
  itpr1 (100568038): inositol 1,4,5-trisphosphate receptor type 1 [K04958]
  itpr2 (100567982): inositol 1,4,5-trisphosphate receptor type 2 [K04959]
  itpr3 (100564450): inositol 1,4,5-trisphosphate receptor type 3 [K04960]
  cd38 (100566030): CD38 molecule [K01242; EC 3.2.2.6, 2.4.99.20]
  tpcn1 (100560676): two pore segment channel 1 [K16896]
  tpcn2 (100565414): two pore segment channel 2 [K14077]
  mcoln1 (100554932): mucolipin 1 [K04992]
  mcoln2 (100554755): mucolipin 2 [K04993]
  mcoln3 (100554956): mucolipin 3 [K04994]
  sphk1 (100553167): sphingosine kinase 1 [K04718; EC 2.7.1.91]
  sphk2 (100553460): sphingosine kinase 2 [K04718; EC 2.7.1.91]
  mcu (100564844): mitochondrial calcium uniporter [K20858]
  vdac1 (100567844): voltage dependent anion channel 1 [K05862]
  vdac2 (100565441): voltage dependent anion channel 2 [K15040]
  vdac3 (100567680): voltage dependent anion channel 3 [K15041]
  slc25a31 (100557696): solute carrier family 25 member 31 [K05863]
  slc25a5 (100558779): solute carrier family 25 member 5 [K05863]
  slc25a4 (100563345): solute carrier family 25 member 4 [K05863]
  slc25a6 (100554158): solute carrier family 25 member 6 [K05863]
  ppif (100563752): peptidylprolyl isomerase F [K09565; EC 5.2.1.8]
  tnnc1 (100551526): troponin C1, slow skeletal and cardiac type [K05865]
  tnnc2 (103282077): troponin C2, fast skeletal type [K12042]
  107983676: calmodulin-like protein 5 [K02183]
  calm3 (100565534): calmodulin 3 [K02183]
  100552424: calmodulin [K02183]
  calm1 (100562594): calmodulin 1 [K02183]
  100560656: calmodulin [K02183]
  calm2 (100551861): calmodulin 2 [K02183]
  calml4 (100563169): calmodulin like 4 [K02183]
  phkg2 (100557980): phosphorylase kinase catalytic subunit gamma 2 [K00871; EC 2.7.11.19]
  phkb (100556200): phosphorylase kinase regulatory subunit beta [K07190]
  phka2 (100567581): phosphorylase kinase regulatory subunit alpha 2 [K07190]
  phka1 (100556807): phosphorylase kinase regulatory subunit alpha 1 [K07190]
  mylk4 (100567803): myosin light chain kinase family member 4 [K00907; EC 2.7.11.18]
  mylk2 (100562117): myosin light chain kinase 2 [K00907; EC 2.7.11.18]
  mylk (100557929): myosin light chain kinase [K00907; EC 2.7.11.18]
  mylk3 (100559335): myosin light chain kinase 3 [K00907; EC 2.7.11.18]
  camk1d (100551763): calcium/calmodulin dependent protein kinase ID [K08794; EC 2.7.11.17]
  camk1g (100558473): calcium/calmodulin dependent protein kinase IG [K08794; EC 2.7.11.17]
  camk1 (100555129): calcium/calmodulin dependent protein kinase I [K08794; EC 2.7.11.17]
  camk2b (100554504): calcium/calmodulin dependent protein kinase II beta [K04515; EC 2.7.11.17]
  camk2g (100562492): calcium/calmodulin dependent protein kinase II gamma [K04515; EC 2.7.11.17]
  camk2a (100563784): calcium/calmodulin dependent protein kinase II alpha [K04515; EC 2.7.11.17]
  camk2d (100552004): calcium/calmodulin dependent protein kinase II delta [K04515; EC 2.7.11.17]
  camk4 (100559276): calcium/calmodulin dependent protein kinase IV [K05869; EC 2.7.11.17]
  100564355: calcium/calmodulin-dependent protein kinase type IV [K05869; EC 2.7.11.17]
  ppp3cb (100562089): protein phosphatase 3 catalytic subunit beta [K04348; EC 3.1.3.16]
  ppp3cc (100552158): protein phosphatase 3 catalytic subunit gamma [K04348; EC 3.1.3.16]
  ppp3ca (100555622): protein phosphatase 3 catalytic subunit alpha [K04348; EC 3.1.3.16]
  ppp3r1 (100561213): protein phosphatase 3 regulatory subunit B, alpha [K06268]
  tfeb (100567719): transcription factor EB [K15590]
  nfatc1 (100565300): nuclear factor of activated T-cells 1 [K04446]
  nfatc2 (100556205): nuclear factor of activated T-cells 2 [K17332]
  nfatc3 (100561893): nuclear factor of activated T-cells 3 [K17333]
  nfatc4 (100563159): nuclear factor of activated T-cells 4 [K17334]
  nos1 (100562233): nitric oxide synthase 1 [K13240; EC 1.14.13.39]
  nos2 (100561200): nitric oxide synthase 2 [K13241; EC 1.14.13.39]
  nos3 (100557597): nitric oxide synthase 3 [K13242; EC 1.14.13.39]
  pde1a (100559800): phosphodiesterase 1A [K13755; EC 3.1.4.17]
  pde1b (100555873): phosphodiesterase 1B [K13755; EC 3.1.4.17]
  100554993: calcium/calmodulin-dependent 3',5'-cyclic nucleotide phosphodiesterase 1A [K13755; EC 3.1.4.17]
  pde1c (100556591): phosphodiesterase 1C [K13755; EC 3.1.4.17]
  ptk2b (100563957): protein tyrosine kinase 2 beta [K05871; EC 2.7.10.2]
  itpkb (100554212): inositol-trisphosphate 3-kinase B [K00911; EC 2.7.1.127]
  itpkc (100566754): inositol-trisphosphate 3-kinase C [K00911; EC 2.7.1.127]
  itpka (100564166): inositol-trisphosphate 3-kinase A [K00911; EC 2.7.1.127]
  100557009: inositol-trisphosphate 3-kinase B [K00911; EC 2.7.1.127]
  prkca (100554897): protein kinase C alpha [K02677; EC 2.7.11.13]
  103281881: protein kinase C beta type [K19662; EC 2.7.11.13]
  prkcb (100565082): protein kinase C beta type [K19662; EC 2.7.11.13]
  prkcg (100559682): protein kinase C gamma [K19663; EC 2.7.11.13]

[Compounds on the reference map, across all species]
ATP; NADH; Calcium cation; Diacylglycerol; 3',5'-Cyclic AMP; D-myo-Inositol 1,4,5-trisphosphate; Sodium cation; Sphingosine 1-phosphate; 1-Phosphatidyl-1D-myo-inositol 3,5-bisphosphate; Cyclic ADP-ribose; Nicotinic acid adenine dinucleotide phosphate

Name of this pathway: Calcium signaling pathway - Anolis carolinensis (green anole)
KEGG pathway acs04020
Class: Environmental Information Processing > Signal transduction

Ca2+ that enters the cell from the outside is a principal source of signal Ca2+. Entry of Ca2+ is driven by the presence of a large electrochemical gradient across the plasma membrane. Cells use this external source of signal Ca2+ by activating various entry channels with widely different properties. The voltage-operated channels (VOCs) are found in excitable cells and generate the rapid Ca2+ fluxes that control fast cellular processes. There are many other Ca2+-entry channels, such as the receptor-operated channels (ROCs), for example the NMDA (N-methyl-D-aspartate) receptors (NMDARs) that respond to glutamate. There also are second-messenger-operated channels (SMOCs) and store-operated channels (SOCs). The other principal source of Ca2+ for signalling is the internal stores that are located primarily in the endoplasmic/sarcoplasmic reticulum (ER/SR), in which inositol-1,4,5-trisphosphate receptors (IP3Rs) or ryanodine receptors (RYRs) regulate the release of Ca2+. The principal activator of these channels is Ca2+ itself and this process of Ca2+-induced Ca2+ release is central to the mechanism of Ca2+ signalling. Various second messengers or modulators also control the release of Ca2+. IP3, which is generated by pathways using different isoforms of phospholipase C (PLCbeta, delta, epsilon, gamma and zeta), regulates the IP3Rs. Cyclic ADP-ribose (cADPR) releases Ca2+ via RYRs. Nicotinic acid adenine dinucleotide phosphate (NAADP) may activate a distinct Ca2+ release mechanism on separate acidic Ca2+ stores. Ca2+ release via the NAADP-sensitive mechanism may also feedback onto either RYRs or IP3Rs. cADPR and NAADP are generated by CD38. This enzyme might be sensitive to the cellular metabolism, as ATP and NADH inhibit it. The influx of Ca2+ from the environment or release from internal stores causes a very rapid and dramatic increase in cytoplasmic calcium concentration, which has been widely exploited for signal transduction. Some proteins, such as troponin C (TnC) involved in muscle contraction, directly bind to and sense Ca2+. However, in other cases Ca2+ is sensed through intermediate calcium sensors such as calmodulin (CALM).

[Related pathways]
  MAPK signaling pathway; Phosphatidylinositol signaling system; Apoptosis
